EMBL GEMs Microbacterium pygmaeum DSM 23142: Transport, Outer Membrane
Organism: Microbacterium pygmaeum DSM 23142
13 reactions and 1 gene.
The model file names no subsystems; reactions are grouped by the subsystem or pathway that their identifiers have in BiGG, VMH, KEGG or MetaCyc, so a group may be only a fragment of its pathway.

- 4-Hydroxybenzoate [extracellular space] <-> 4-Hydroxybenzoate [periplasm]. 4-Hydroxybenzoate transport (extracellular), no gene assigned.
- Adenosine [extracellular space] <-> Adenosine [periplasm]. Adenosine transport via diffusion (extracellular to periplasm), no gene assigned.
- Benzyl alcohol [periplasm] <-> Benzyl alcohol [extracellular space]. Benzyl alcohol transport via diffusion (extraorganism to periplasm), no gene assigned.
- Catechol [extracellular space] <-> Catechol [periplasm]. Catechol transport via diffusion  extracellular to periplasm, no gene assigned.
- Deoxyadenosine [extracellular space] <-> Deoxyadenosine [periplasm]. Deoxyadenosine transport via diffusion (extracellular to periplasm), no gene assigned.
- Deoxycytidine [extracellular space] <-> Deoxycytidine [periplasm]. Deoxycytidine transport via diffusion (extracellular to periplasm), no gene assigned.
- Dodecanoate (n-C12:0) [extracellular space] -> Dodecanoate (n-C12:0) [periplasm]. Fatty acid (dodecanoate) transport via facilitated irreversible diffusion (extracellular to periplasm), no gene assigned.
- 4-Hydroxyphenylacetate [extracellular space] <-> 4-Hydroxyphenylacetate [periplasm]. 4-hydroxyphenylacetate transport via diffusion (extracellular to periplasm), encoded by WP_091487963.1.
- Isobutyrate [extracellular space] <-> Isobutyrate [periplasm]. Isobutyrate transport via diffusion (extracellular to periplasm), no gene assigned.
- Inosine [extracellular space] <-> Inosine [periplasm]. Inosine transport via diffusion (extracellular to periplasm), no gene assigned.
- Protoheme [periplasm] -> Protoheme [extracellular space]. Protoheme transport irreversible out via diffusion (periplasm to extracellular), no gene assigned.
- Tetradecenoate (n-C14:1) [extracellular space] -> Tetradecenoate (n-C14:1) [periplasm]. Tetradecenoate transport via facilitated irreversible diffusion (extracellular to periplasm), no gene assigned.
- Uridine [extracellular space] <-> Uridine [periplasm]. Uridine transport via diffusion (extracellular to periplasm), no gene assigned.